EMBL GEMs Quasibacillus thermotolerans SGZ 8: Valine, leucine and isoleucine degradation
Organism: Quasibacillus thermotolerans SGZ 8
7 reactions and 9 genes.
The model file names no subsystems; reactions are grouped by the subsystem or pathway that their identifiers have in BiGG, VMH, KEGG or MetaCyc, so a group may be only a fragment of its pathway.

reaction | equation | compartment | EC | gene rule | PMID
ECOAH12: 3-hydroxyacyl-CoA dehydratase (3-hydroxyisobutyryl-CoA) (mitochondria) | H2O + 2-Methylprop-2-enoyl-CoA -> (S)-3-Hydroxyisobutyryl-CoA | cytosol | 4.2.1.17 | - | -
ECOAH9ir: 2 Methylprop 2 enoyl CoA  2 Methylbut 2 enoyl CoA | H2O + Trans-2-Methylbut-2-enoyl-CoA <-> (S)-3-Hydroxy-2-methylbutyryl-CoA | cytosol | 4.2.1.17 | WP_039229965.1 or WP_039238502.1 | -
HACD9: 3 hydroxyacyl CoA dehydrogenase  2 Methylacetoacetyl CoA | NAD+ + (S)-3-Hydroxy-2-methylbutyryl-CoA <-> H+ + NADH + 2-Methyl-3-acetoacetyl-CoA | cytosol | 1.1.1.35 | WP_039232821.1 | -
MACCOAT: 2-Methylacetyl-CoA thiolase | CoA + 2-Methyl-3-acetoacetyl-CoA -> Acetyl-CoA + Propanoyl-CoA | cytosol | 2.3.1.9 | WP_039232818.1 or WP_039233175.1 | -
OIVD1r: 2-oxoisovalerate dehydrogenase (acylating; 4-methyl-2-oxopentaoate) | 4-Methyl-2-oxopentanoate + CoA + NAD+ -> CO2 + NADH + Isovaleryl-CoA | cytosol | 1.2.1.25 | WP_039233692.1 and WP_039233694.1 and WP_039233696.1 and WP_039233699.1 | -
OIVD2: 2-oxoisovalerate dehydrogenase (acylating; 3-methyl-2-oxobutanoate) | 3-Methyl-2-oxobutanoate + CoA + NAD+ -> CO2 + NADH + Isobutyryl-CoA | cytosol | 1.2.1.25 | WP_039233692.1 and WP_039233694.1 and WP_039233696.1 and WP_039233699.1 | -
OIVD3: 2-oxoisovalerate dehydrogenase (acylating; 3-methyl-2-oxopentanoate) | (S)-3-Methyl-2-oxopentanoate + CoA + NAD+ -> CO2 + NADH + 2-Methylbutanoyl-CoA | cytosol | 1.2.1.25 | WP_039233692.1 and WP_039233694.1 and WP_039233696.1 and WP_039233699.1 | -

Genes: WP_039229965.1, WP_039238502.1, WP_039232821.1, WP_039232818.1, WP_039233175.1, WP_039233692.1, WP_039233694.1, WP_039233696.1, WP_039233699.1